Organism: Candidatus Campbellbacteria bacterium GW2011 OD1 34 28, genome GCA_001029775.1 (Other_Bacteria); 15 of 67 orthologous groups of one pathway present.

- DusA, tRNA-dihydrouridine synthase (COG0042; EC 1.3.1.91): UR58_C0001G0478 (AKM84195.1, 332 aa)
- MiaA, tRNA A37 N6-isopentenylltransferase MiaA (COG0324; EC 2.5.1.75): UR58_C0001G0423 (AKM84140.1, 303 aa)
- TsaC, tRNA A37 threonylcarbamoyladenosine synthetase subunit TsaC/SUA5/YrdC (COG0009; EC 2.7.7.87): UR58_C0001G0264 (AKM83981.1, 207 aa)
- TsaD, tRNA A37 threonylcarbamoyltransferase TsaD (COG0533; EC 2.3.1.234): UR58_C0001G0509 (AKM84226.1, 403 aa)
- TsaE, tRNA A37 threonylcarbamoyladenosine biosynthesis protein TsaE (COG0802): UR58_C0001G0243 (AKM83960.1, 144 aa)
- TrmD, tRNA G37 N-methylase TrmD (COG0336; EC 2.1.1.228): UR58_C0001G0393 (AKM84110.1, 216 aa)
- MnmA, tRNA U34 2-thiouridine synthase MnmA/TrmU, contains the PP-loop ATPase domain (COG0482; EC 2.8.1.13): UR58_C0001G0399 (AKM84116.1, 380 aa)
- PcnB, tRNA nucleotidyltransferase/poly(A) polymerase (COG0617; EC 2.7.7.72): UR58_C0001G0193 (AKM83910.1, 488 aa)
- SpoU, tRNA G18 (ribose-2'-O)-methylase SpoU (COG0566; EC 2.1.1.34): UR58_C0001G0249 (AKM83966.1, 161 aa)
- RluF, tRNA(Tyr)-35 pseudouridylate synthase RluF (COG1187): UR58_C0001G0621 (AKM84338.1, 237 aa)
- Tgt, Queuine/archaeosine tRNA-ribosyltransferase (COG0343; EC 2.4.2.29): UR58_C0001G0636 (AKM84353.1, 402 aa)
- CmoB, tRNA-U34 carboxymethyltransferase CmoB (COG0500; EC 2.5.1.-): UR58_C0001G0300 (AKM84017.1, 235 aa)
- CmoM, tRNA-U34 5-carboxymethoxyuridine methylase CmoM (COG2227; EC:2.1.1.-): UR58_C0001G0070 (AKM83787.1, 314 aa), UR58_C0001G0071 (AKM83788.1, 195 aa), UR58_C0001G0075 (AKM83792.1, 229 aa)
- TapT, tRNA-U47 aminocarboxypropyltransferase TapT (COG1187; EC:2.5.1.25): UR58_C0001G0621 (AKM84338.1, 237 aa)
- TruB, tRNA-U55 pseudouridine synthase TruB (COG0130; EC 5.4.99.25): UR58_C0001G0678 (AKM84395.1, 248 aa)
Not found in this genome: MiaB (COG0621), MiaE (COG4445), TsaB (COG1214), TcdA (COG1179), Bud32 (COG3642), Pcc1 (COG2892), Trm11 (COG1041), TrmB (COG0220), MnmC (COG4121), MnmE (COG0486), MnmG (COG0445), QueA (COG0809), QueC (COG0603), QueD (COG0720), QueE (COG0602), QueFC (COG0780), QueG (COG1600), CCA1 (COG1746), Cgi121 (COG1617), Gcd14 (COG2519), Pus10 (COG1258), SEN2 (COG1676), SelU (COG2603), TadA (COG0590), Tan1 (COG1818), Thg1 (COG4021), TiaS (COG1571), TilS (COG0037), TmcA (COG1444), TmcAL (COG1323), Trl1 (COG5324), Trm4 (COG0144), Trm5 (COG2520), Trm7 (COG0293), TrmA (COG2265), TrmFO (COG1206), TrmJ (COG0565), Dcm (COG0270), TrmK (COG2384), TrmL (COG0219), TrmN6 (COG4123), TrmO (COG1720), TrmR (COG4122), TrmY (COG1901), Trm1 (COG1867), Trm10 (COG2419), Trm14 (COG0116), TruA (COG0101), TruD (COG0585), Tyw1 (COG0731), Tyw3 (COG1590),  (COG2117)

Pathway or system: tRNA modification.
